One subsystem of KBase model GCF_000316685.1, a genome-scale metabolic model of Synechococcus sp. PCC 6312: 3 reactions and 3 genes.
The model file names no subsystems; reactions are grouped by the subsystem or pathway that their identifiers have in BiGG, VMH, KEGG or MetaCyc, so a group may be only a fragment of its pathway.

1. UDP-N-acetylmuramate:L-alanine ligase (ADP-forming), EC 6.3.2.8
   ATP + L-Alanine + UDP-MurNAc → ADP + Phosphate + H+ + UDP-N-acetylmuramoyl-L-alanine  (cytosol)
   Genes: SYN6312_RS09585

2. UDP-N-acetylmuramoyl-L-alanine:D-glutamate ligase(ADP-forming), EC 6.3.2.9
   ATP + D-Glutamate + UDP-N-acetylmuramoyl-L-alanine → ADP + Phosphate + H+ + UDP-N-acetylmuramoyl-L-alanyl-D-glutamate  (cytosol)
   Genes: SYN6312_RS03920

3. glutamate racemase, EC 5.1.1.3
   L-Glutamate ⇌ D-Glutamate  (cytosol)
   Genes: SYN6312_RS07175

Genes: SYN6312_RS09585, SYN6312_RS03920, SYN6312_RS07175

Subsystem: D-Glutamine and D-glutamate metabolism